Organism: Brassica napus
Source: MapMan bin assignment (PLAZA 5.0)

Genes assigned to this bin (8):
A05p15860 A04p07280 C04p58680 A09p45160 C04p21300 C08p27350 C04p40890 A04p22530

MapMan bin: RNA biosynthesis > DNA-dependent RNA polymerase (Pol) complexes > Pol I-V shared regulatory components > subunit 11
Identifier: 15.1.6.9
Parent bin: RNA biosynthesis > DNA-dependent RNA polymerase (Pol) complexes > Pol I-V shared regulatory components
